Glycerophospholipid metabolism - Tessaracoccus lapidicaptus
KEGG pathway tla00564
Organism: Tessaracoccus lapidicaptus (Prokaryotes > Bacteria > Actinomycetota > Tessaracoccus)
Derived from the reference map by orthology, which does not show that the pathway is active here.
Class: Metabolism > Lipid metabolism

Reactions:
Phosphatidate => CDP-diacylglycerol. CTP + Phosphatidate <=> Diphosphate + CDP-diacylglycerol (R01799, EC 2.7.7.41). Catalysed by phosphatidate cytidylyltransferase: cdsA (TLA_TLA_02716).
1,2-Diacyl-sn-glycerol => Phosphatidate. ATP + 1,2-Diacyl-sn-glycerol <=> ADP + Phosphatidate (R02240, EC 2.7.1.107). Catalysed by diacylglycerol kinase (ATP): dagK_1 (TLA_TLA_00478), dagK_2 (TLA_TLA_01314).
sn-Glycero-3-phosphocholine => sn-Glycerol 3-phosphate + Choline. sn-Glycero-3-phosphocholine + H2O <=> Choline + sn-Glycerol 3-phosphate (R01030, EC 3.1.4.46). Catalysed by glycerophosphoryl diester phosphodiesterase: glpQ_1 (TLA_TLA_00120), glpQ_2 (TLA_TLA_01269).
sn-Glycerol 3-phosphate <=> Glycerone phosphate. sn-Glycerol 3-phosphate + NAD+ <=> Glycerone phosphate + NADH + H+ (R00842, EC 1.1.1.94). Catalysed by glycerol-3-phosphate dehydrogenase (NAD(P)+): gpsA (TLA_TLA_02118).
1-Acyl-sn-glycerol 3-phosphate => Phosphatidate. Phosphatidate + CoA <=> 1-Acyl-sn-glycerol 3-phosphate + Acyl-CoA (R02241, EC 2.3.1.51). Catalysed by 1-acyl-sn-glycerol-3-phosphate acyltransferase: aas (TLA_TLA_00399), TLA_TLA_01442, plsC (TLA_TLA_02574).
Glycerone phosphate => sn-Glycerol 1-phosphate. sn-Glycerol 1-phosphate + NAD+ <=> Glycerone phosphate + NADH + H+ (R05679, EC 1.1.1.261). Catalysed by glycerol-1-phosphate dehydrogenase [NAD(P)+]: egsA (TLA_TLA_02124).
Glycerone phosphate => sn-Glycerol 1-phosphate. sn-Glycerol 1-phosphate + NADP+ <=> Glycerone phosphate + NADPH + H+ (R05680, EC 1.1.1.261). Catalysed by glycerol-1-phosphate dehydrogenase [NAD(P)+]: egsA.
sn-Glycerol 3-phosphate <=> Glycerone phosphate. sn-Glycerol 3-phosphate + NADP+ <=> Glycerone phosphate + NADPH + H+ (R00844, EC 1.1.1.94). Catalysed by glycerol-3-phosphate dehydrogenase (NAD(P)+): gpsA.
sn-Glycerol 3-phosphate <=> Glycerone phosphate. sn-Glycerol 3-phosphate + FAD <=> Glycerone phosphate + FADH2 (R00848, EC 1.1.5.3). Catalysed by glycerol-3-phosphate dehydrogenase: glpD2 (TLA_TLA_01639), glpA (TLA_TLA_01685); glycerol-3-phosphate dehydrogenase subunit B: glpB (TLA_TLA_01684); glycerol-3-phosphate dehydrogenase subunit C: glpC (TLA_TLA_01683).
Ethanolamine <=> Acetaldehyde. Ethanolamine <=> Acetaldehyde + Ammonia (R00749, EC 4.3.1.7). Catalysed by ethanolamine ammonia-lyase large subunit: eutB (TLA_TLA_02779); ethanolamine ammonia-lyase small subunit: eutC (TLA_TLA_02778); ethanolamine utilization protein EutA: TLA_TLA_02780.
sn-Glycero-3-phosphoethanolamine => Ethanolamine + sn-Glycerol 3-phosphate. sn-Glycero-3-phosphoethanolamine + H2O <=> Ethanolamine + sn-Glycerol 3-phosphate (R01470, EC 3.1.4.46). Catalysed by glycerophosphoryl diester phosphodiesterase: glpQ_1, glpQ_2.
CDP-diacylglycerol => Phosphatidylglycerophosphate. CDP-diacylglycerol + sn-Glycerol 3-phosphate <=> CMP + Phosphatidylglycerophosphate (R01801, EC 2.7.8.5). Catalysed by CDP-diacylglycerol---glycerol-3-phosphate 3-phosphatidyltransferase: pgsA2 (TLA_TLA_00394).
CDP-diacylglycerol + Phosphatidylglycerol => Cardiolipin. Phosphatidylglycerol + CDP-diacylglycerol <=> Cardiolipin + CMP (R02030, EC 2.7.8.41). Catalysed by cardiolipin synthase (CMP-forming): pgsA1 (TLA_TLA_00104).
Phosphatidylglycerol => Cardiolipin. 2 Phosphatidylglycerol <=> Cardiolipin + Glycerol (R07390, EC 2.7.8.-). Catalysed by cardiolipin synthase A/B: cls (TLA_TLA_00837).
